Acetoin degradation in Sediminibacillus halophilus

Class: Ketone degradation. Proteins placed by automatic annotation (unreviewed entries).

Other members. Genes: SAMN05216244_4049 (A0A1G9Y6I9)
